EMBL GEMs Bradyrhizobium lablabi GAS499: Propanoate metabolism
Organism: Bradyrhizobium lablabi GAS499
3 reactions and 4 genes.
The model file names no subsystems; reactions are grouped by the subsystem or pathway that their identifiers have in BiGG, VMH, KEGG or MetaCyc, so a group may be only a fragment of its pathway.

1. Acetyl-CoA synthase (propionate) (ACS2), EC 6.2.1.17
   ATP + CoA + Propionate (n-C3:0) → AMP + Propanoyl-CoA + Diphosphate  (cytosol)
   Genes: WP_079538483.1 or WP_079542095.1 or WP_079544635.1

2. Propionyl-CoA carboxylase (PPCOAC), EC 6.4.1.3
   ATP + Bicarbonate + Propanoyl-CoA → ADP + H+ + (S)-Methylmalonyl-CoA + Phosphate  (cytosol)
   Genes: WP_079536612.1

3. (S)-Methylmalonate semialdehyde:NAD+ oxidoreductase (CoA-propanoylating) (MMTSAO), EC 1.2.1.27
   CoA + NAD+ + (S)-Methylmalonate semialdehyde → CO2 + NADH + Propanoyl-CoA  (cytosol)

Genes: WP_079538483.1, WP_079542095.1, WP_079544635.1, WP_079536612.1